D-Glutamine and D-glutamate metabolism in unclassified Clostridiales 5 (metagenomic species pangenome msp_0536)
Subsystem of Gut microbiome atlas model msp_0536, a genome-scale metabolic model of unclassified Clostridiales 5 (metagenomic species pangenome msp_0536). It holds 3 reactions.
The model file names no subsystems; reactions are grouped by the subsystem or pathway that their identifiers have in BiGG, VMH, KEGG or MetaCyc, so a group may be only a fragment of its pathway.

reaction | equation | compartment | EC | gene rule | PMID
L-Glutamate racemase | L-Glutamate ⇌ D-Glutamate | cytosol | 5.1.1.3 | - | -
UDP-N-acetylmuramoyl-L-alanine:D-glutamate ligase(ADP-forming) | ATP + D-Glutamate + UDP-N-acetylmuramoyl-L-alanine → ADP + Phosphate + H+ + UDP-N-acetylmuramoyl-L-alanyl-D-glutamate | cytosol | 6.3.2.9 | - | -
UDP-N-acetylmuramate:L-alanine ligase (ADP-forming) | ATP + L-Alanine + UDP-MurNAc → ADP + Phosphate + H+ + UDP-N-acetylmuramoyl-L-alanine | cytosol | 6.3.2.8 | - | -